Organism: Brevibacterium sanguinis. Proteins placed by automatic annotation (unreviewed entries).

Member: 3-hydroxyacyl-CoA dehydrogenase (EC 1.1.1.35). Genes: DFO65_111103 (A0A366IEM5)
  a (3S)-3-hydroxyacyl-CoA + NAD(+) = a 3-oxoacyl-CoA + NADH + H(+) [RHEA:22432]

Pathway: fatty acid beta-oxidation (lipid metabolism) in Brevibacterium sanguinis.
